Pathway: Pantothenate and CoA biosynthesis - Shinella sp. HZN7
KEGG pathway shz00770
Organism: Shinella sp. HZN7 (Prokaryotes > Bacteria > Alphaproteobacteria > Shinella)
Derived from the reference map by orthology, which does not show that the pathway is active here.
Class: Metabolism > Metabolism of cofactors and vitamins

[Coenzyme A biosynthesis, pantothenate => CoA (module M00120, complete in this genome)]
1) Pantothenate => D-4'-Phosphopantothenate. ATP + Pantothenate <=> ADP + D-4'-Phosphopantothenate (R03018, EC 2.7.1.33). Catalysed by type I pantothenate kinase: shn_20180.
2) D-4'-Phosphopantothenate => (R)-4'-Phosphopantothenoyl-L-cysteine. CTP + D-4'-Phosphopantothenate + L-Cysteine <=> CMP + Diphosphate + (R)-4'-Phosphopantothenoyl-L-cysteine (R04231, EC 6.3.2.5). Catalysed by phosphopantothenoylcysteine decarboxylase / phosphopantothenate---cysteine ligase: shn_22355.
3) (R)-4'-Phosphopantothenoyl-L-cysteine => Pantetheine 4'-phosphate. (R)-4'-Phosphopantothenoyl-L-cysteine <=> Pantetheine 4'-phosphate + CO2 (R03269, EC 4.1.1.36). Catalysed by phosphopantothenoylcysteine decarboxylase / phosphopantothenate---cysteine ligase: shn_22355.
4) Pantetheine 4'-phosphate <=> Dephospho-CoA. ATP + Pantetheine 4'-phosphate <=> Diphosphate + Dephospho-CoA (R03035, EC 2.7.7.3). Catalysed by pantetheine-phosphate adenylyltransferase: shn_08815.
5) Dephospho-CoA => CoA. ATP + Dephospho-CoA <=> ADP + CoA (R00130, EC 2.7.1.24). Catalysed by dephospho-CoA kinase: shn_19960.

[Pyrimidine degradation, uracil => beta-alanine, thymine => 3-aminoisobutanoate (module M00046, complete in this genome)]
1) Uracil <=> 5,6-Dihydrouracil. 5,6-Dihydrouracil + NAD+ <=> Uracil + NADH + H+ (R00977, EC 1.3.1.1). Catalysed by dihydropyrimidine dehydrogenase (NAD+) subunit PreT: shn_14230; dihydropyrimidine dehydrogenase (NAD+) subunit PreA: shn_14235.
2) 5,6-Dihydrouracil => 3-Ureidopropionate. 5,6-Dihydrouracil + H2O <=> 3-Ureidopropionate (R02269, EC 3.5.2.2). Catalysed by dihydropyrimidinase: shn_14270.
3) 3-Ureidopropionate => beta-Alanine. 3-Ureidopropionate + H2O <=> beta-Alanine + CO2 + Ammonia (R00905, EC 3.5.1.6). Catalysed by beta-ureidopropionase / N-carbamoyl-L-amino-acid hydrolase: shn_14260, shn_12065, shn_23560, shn_27535, shn_30070.
4) New starting compound: Thymine => (R)-5,6-Dihydrothymine. (R)-5,6-Dihydrothymine + NAD+ <=> Thymine + NADH + H+ (R11026, EC 1.3.1.1). Catalysed by dihydropyrimidine dehydrogenase (NAD+) subunit PreT: shn_14230; dihydropyrimidine dehydrogenase (NAD+) subunit PreA: shn_14235.
5) (R)-5,6-Dihydrothymine => (R)-3-Ureidoisobutyrate. (R)-5,6-Dihydrothymine + H2O <=> (R)-3-Ureidoisobutyrate (R03055, EC 3.5.2.2). Catalysed by dihydropyrimidinase: shn_14270.
6) (R)-3-Ureidoisobutyrate => (R)-3-Amino-2-methylpropanoate. (R)-3-Ureidoisobutyrate + H2O <=> (R)-3-Amino-2-methylpropanoate + CO2 + Ammonia (R04666, EC 3.5.1.6). Catalysed by beta-ureidopropionase / N-carbamoyl-L-amino-acid hydrolase: shn_14260, shn_12065, shn_23560, shn_27535, shn_30070.

[Pantothenate biosynthesis, valine/L-aspartate => pantothenate (module M00119, partly present)]
1) L-Valine <=> 3-Methyl-2-oxobutanoic acid. L-Valine + 2-Oxoglutarate <=> 3-Methyl-2-oxobutanoic acid + L-Glutamate (R01214, EC 2.6.1.42). Catalysed by branched-chain amino acid aminotransferase: shn_12455, shn_12755.
2) 3-Methyl-2-oxobutanoic acid => 2-Dehydropantoate. 5,10-Methylenetetrahydrofolate + 3-Methyl-2-oxobutanoic acid + H2O <=> Tetrahydrofolate + 2-Dehydropantoate (R01226, EC 2.1.2.11). Catalysed by 3-methyl-2-oxobutanoate hydroxymethyltransferase: shn_11380, shn_13515.
3) 2-Dehydropantoate <=> (R)-Pantoate. (R)-Pantoate + NADP+ <=> 2-Dehydropantoate + NADPH + H+ (R02472, EC 1.1.1.169). Catalysed by 2-dehydropantoate 2-reductase: shn_25860.
4) New starting compound: L-Aspartate => beta-Alanine. Reaction R00489. No gene is listed for this step.
5) (R)-Pantoate + beta-Alanine => Pantothenate. ATP + (R)-Pantoate + beta-Alanine <=> AMP + Diphosphate + Pantothenate (R02473, EC 6.3.2.1). Catalysed by pantoate--beta-alanine ligase: shn_11385.

[Further reactions]
* 3-Aminopropanal => beta-Alanine. 3-Aminopropanal + NAD+ + H2O <=> beta-Alanine + NADH + H+ (R00904, EC 1.2.1.3). Catalysed by aldehyde dehydrogenase (NAD+): shn_17265.
* Pantetheine 4'-phosphate <=> Dephospho-CoA. Dephospho-CoA + H2O <=> Pantetheine 4'-phosphate + AMP (R03036, EC 3.6.1.9). Catalysed by nucleoside triphosphate diphosphatase: shn_09655.
* CoA + Apo-[acyl-carrier protein] => Acyl-carrier protein + Adenosine 3',5'-bisphosphate. CoA + Apo-[acyl-carrier protein] <=> Adenosine 3',5'-bisphosphate + Acyl-carrier protein (R01625, EC 2.7.8.7). Catalysed by holo-[acyl-carrier protein] synthase: shn_05960.
* Pyruvate => (S)-2-Acetolactate. (S)-2-Acetolactate + CO2 <=> 2 Pyruvate (R00226, EC 2.2.1.6). Catalysed by acetolactate synthase I/II/III large subunit: shn_29195, shn_11045, shn_21705, shn_00810, shn_11910; acetolactate synthase I/III small subunit: shn_11040.
* (S)-2-Acetolactate => (R)-2,3-Dihydroxy-3-methylbutanoate. (R)-2,3-Dihydroxy-3-methylbutanoate + NADP+ <=> (S)-2-Acetolactate + NADPH + H+ (R04439, EC 1.1.1.86). Catalysed by ketol-acid reductoisomerase: shn_10950.
* (R)-2,3-Dihydroxy-3-methylbutanoate => 3-Methyl-2-oxobutanoic acid. (R)-2,3-Dihydroxy-3-methylbutanoate <=> 3-Methyl-2-oxobutanoic acid + H2O (R04441, EC 4.2.1.9). Catalysed by dihydroxy-acid dehydratase: shn_15455.
* Pantetheine => Pantetheine 4'-phosphate. ATP + Pantetheine <=> ADP + Pantetheine 4'-phosphate (R02971, EC 2.7.1.33). Catalysed by type I pantothenate kinase: shn_20180.
* N-((R)-Pantothenoyl)-L-cysteine => (R)-4'-Phosphopantothenoyl-L-cysteine. ATP + N-((R)-Pantothenoyl)-L-cysteine <=> ADP + (R)-4'-Phosphopantothenoyl-L-cysteine (R04391, EC 2.7.1.33). Catalysed by type I pantothenate kinase: shn_20180.

[Modules complete in this genome]
* Valine/isoleucine biosynthesis, pyruvate => valine / 2-oxobutanoate => isoleucine (M00019)
* Pyrimidine degradation, uracil => beta-alanine, thymine => 3-aminoisobutanoate (M00046)
* Coenzyme A biosynthesis, pantothenate => CoA (M00120)
